D-alanine biosynthesis in Chondromyces crocatus

Class: Amino-acid biosynthesis. Proteins placed by automatic annotation (unreviewed entries).

Sub-pathway: D-alanine from L-alanine
Step 1 of 1: alanine racemase (EC 5.1.1.1). Genes: alr (CMC5_075090, A0A0K1ERK0)
  L-alanine = D-alanine [RHEA:20249]
